A KEGG organism pathway
Organism: Pseudomonas rhizosphaerae (Prokaryotes > Bacteria > other Gammaproteobacteria > Pseudomonas)
The steps and any description are KEGG's general ones. This genome's genes are matched to them by orthology.

Reaction sequence 1 (genes listed for only part of it)
Step 1: L-Lysine => 5-Aminopentanamide. L-Lysine + Oxygen <=> 5-Aminopentanamide + CO2 + H2O (R00449, EC 1.13.12.2). Catalysed by lysine 2-monooxygenase: LT40_18260.
Step 2: 5-Aminopentanamide => 5-Aminopentanoate. 5-Aminopentanamide + H2O <=> 5-Aminopentanoate + Ammonia (R02273, EC 3.5.1.30). Catalysed by 5-aminopentanamidase: LT40_18255.
Step 3: 5-Aminopentanoate <=> 5-Oxopentanoate. 5-Aminopentanoate + 2-Oxoglutarate <=> 5-Oxopentanoate + L-Glutamate (R02274, EC 2.6.1.48). Catalysed by 4-aminobutyrate aminotransferase / (S)-3-amino-2-methylpropionate transaminase / 5-aminovalerate transaminase: LT40_15450; 5-aminovalerate/4-aminobutyrate aminotransferase: LT40_15655.
Step 4: 5-Oxopentanoate <=> Glutarate. 5-Oxopentanoate + NAD+ + H2O <=> Glutarate + NADH + H+ (R02401, EC 1.2.1.20). Catalysed by succinate-semialdehyde dehydrogenase / glutarate-semialdehyde dehydrogenase: gabD (LT40_15440), gabD (LT40_15660).
Step 5: Glutarate + 2-Oxoglutarate => (S)-2-Hydroxyglutarate + Succinate. Reaction R12216. No gene is listed for this step.
Step 6: (S)-2-Hydroxyglutarate => 2-Oxoglutarate. Reaction R12217. No gene is listed for this step.
Step 7: From the product of step 4: Glutarate => Glutaryl-CoA. Glutarate + Succinyl-CoA <=> Glutaryl-CoA + Succinate (R13035, EC 2.8.3.-). Catalysed by glutaryl-CoA transferase: LT40_15810.
Step 8: Glutaryl-CoA => Crotonoyl-CoA. Glutaryl-CoA + Electron-transferring flavoprotein <=> Crotonoyl-CoA + Reduced electron-transferring flavoprotein + CO2 (R02488, EC 1.3.8.6). Catalysed by glutaryl-CoA dehydrogenase: LT40_15815.
Step 9: Crotonoyl-CoA => (S)-3-Hydroxybutanoyl-CoA. (S)-3-Hydroxybutanoyl-CoA <=> Crotonoyl-CoA + H2O (R03026, EC 4.2.1.17). Catalysed by enoyl-CoA hydratase: LT40_07440; 3-hydroxyacyl-CoA dehydrogenase / enoyl-CoA hydratase / 3-hydroxybutyryl-CoA epimerase / enoyl-CoA isomerase: fadB (LT40_07380).
Step 10: (S)-3-Hydroxybutanoyl-CoA <=> Acetoacetyl-CoA. (S)-3-Hydroxybutanoyl-CoA + NAD+ <=> Acetoacetyl-CoA + NADH + H+ (R01975, EC 1.1.1.35). Catalysed by 3-hydroxyacyl-CoA dehydrogenase / enoyl-CoA hydratase / 3-hydroxybutyryl-CoA epimerase / enoyl-CoA isomerase: fadB.
Step 11: Acetoacetyl-CoA => Acetyl-CoA. 2 Acetyl-CoA <=> CoA + Acetoacetyl-CoA (R00238, EC 2.3.1.9). Catalysed by acetyl-CoA C-acetyltransferase: LT40_08645, LT40_10600, LT40_11465, LT40_13605.

Further reactions
  L-Lysine <=> D-Lysine (R00460, EC 5.1.1.10). Catalysed by amino-acid racemase: LT40_17895.
  Delta1-Piperideine-2-carboxylate => L-Pipecolate. L-Pipecolate + NADP+ <=> Delta1-Piperideine-2-carboxylate + NADPH + H+ (R02203, EC 1.5.1.21). Catalysed by delta1-piperideine-2-carboxylate reductase: LT40_09710.
  L-Pipecolate => (S)-2,3,4,5-Tetrahydropyridine-2-carboxylate. (S)-2,3,4,5-Tetrahydropyridine-2-carboxylate <=> L-Pipecolate (R08414). Catalysed by L-pipecolate oxidase: LT40_16945.
  L-2-Aminoadipate 6-semialdehyde <=> L-2-Aminoadipate (R13037). Catalysed by L-aminoadipate-semialdehyde dehydrogenase: LT40_16940.
  2-Oxoadipate => (R)-2-Hydroxyglutarate. 2-Oxoadipate + Oxygen <=> (R)-2-Hydroxyglutarate + CO2 (R13011, EC 1.13.11.93). Catalysed by 2-oxoadipate dioxygenase/decarboxylase: LT40_16930.
  [Dihydrolipoyllysine-residue succinyltransferase] S-glutaryldihydrolipoyllysine => Glutaryl-CoA. Glutaryl-CoA + Enzyme N6-(dihydrolipoyl)lysine <=> CoA + [Dihydrolipoyllysine-residue succinyltransferase] S-glutaryldihydrolipoyllysine (R02571, EC 2.3.1.61). Catalysed by 2-oxoglutarate dehydrogenase E2 component (dihydrolipoamide succinyltransferase): LT40_12820.
  Enzyme N6-(dihydrolipoyl)lysine => Enzyme N6-(lipoyl)lysine. Enzyme N6-(dihydrolipoyl)lysine + NAD+ <=> Enzyme N6-(lipoyl)lysine + NADH + H+ (R07618, EC 1.8.1.4). Catalysed by dihydrolipoyl dehydrogenase: LT40_12815.
  4-Trimethylammoniobutanal => 4-Trimethylammoniobutanoate. 4-Trimethylammoniobutanal + NAD+ + H2O <=> 4-Trimethylammoniobutanoate + NADH + H+ (R03283, EC 1.2.1.3). Catalysed by aldehyde dehydrogenase (NAD+): LT40_07115, LT40_07160, LT40_15485.

The pathway described above: Lysine degradation - Pseudomonas rhizosphaerae
KEGG pathway prh00310
Class: Metabolism > Amino acid metabolism

Modules complete in this genome
  Lysine degradation, bacteria, L-lysine => glutarate => succinate/acetyl-CoA (M00957)
